EMBL GEMs Rheinheimera perlucida DSM 18276: Transport, Inner Membrane
Organism: Rheinheimera perlucida DSM 18276
115 reactions and 31 genes.
The model file names no subsystems; reactions are grouped by the subsystem or pathway that their identifiers have in BiGG, VMH, KEGG or MetaCyc, so a group may be only a fragment of its pathway.

1. 2-Acyl-sn-glycero-3-phosphatidate (n-C12:0) transporter via facilitated diffusion (periplasm)
   2-dodecanoyl-sn-glycerol 3-phosphate [periplasm] → 2-dodecanoyl-sn-glycerol 3-phosphate [cytosol]

2. 2-Acyl-sn-glycero-3-phosphatidate (n-C14:0) transporter via facilitated diffusion (periplasm)
   2-tetradecanoyl-sn-glycerol 3-phosphate [periplasm] → 2-tetradecanoyl-sn-glycerol 3-phosphate [cytosol]

3. 2-Acyl-sn-glycero-3-phosphatidate (n-C14:1) transporter via facilitated diffusion (periplasm)
   2-tetradec-7-enoyl-sn-glycerol 3-phosphate [periplasm] → 2-tetradec-7-enoyl-sn-glycerol 3-phosphate [cytosol]

4. 2-Acyl-sn-glycero-3-phosphatidate (n-C16:0) transporter via facilitated diffusion (periplasm)
   2-hexadecanoyl-sn-glycerol 3-phosphate [periplasm] → 2-hexadecanoyl-sn-glycerol 3-phosphate [cytosol]

5. 2-Acyl-sn-glycero-3-phosphatidate (n-C16:1) transporter via facilitated diffusion (periplasm)
   2-hexadec-9-enoyl-sn-glycerol 3-phosphate [periplasm] → 2-hexadec-9-enoyl-sn-glycerol 3-phosphate [cytosol]

6. 2-Acyl-sn-glycero-3-phosphatidate (n-C18:0) transporter via facilitated diffusion (periplasm)
   2-octadecanoyl-sn-glycerol 3-phosphate [periplasm] → 2-octadecanoyl-sn-glycerol 3-phosphate [cytosol]

7. 2-Acyl-sn-glycero-3-phosphatidate (n-C18:1) transporter via facilitated diffusion (periplasm)
   2-octadec-11-enoyl-sn-glycerol 3-phosphate [periplasm] → 2-octadec-11-enoyl-sn-glycerol 3-phosphate [cytosol]

8. 2-Acyl-sn-glycero-3-phosphoethanolamine (n-C12:0) transporter via facilitated diffusion (periplasm)
   2-Acyl-sn-glycero-3-phosphoethanolamine (n-C12:0) [periplasm] → 2-Acyl-sn-glycero-3-phosphoethanolamine (n-C12:0) [cytosol]

9. 2-Acyl-sn-glycero-3-phosphoethanolamine (n-C14:0) transporter via facilitated diffusion (periplasm)
   2-Acyl-sn-glycero-3-phosphoethanolamine (n-C14:0) [periplasm] → 2-Acyl-sn-glycero-3-phosphoethanolamine (n-C14:0) [cytosol]

10. 2-Acyl-sn-glycero-3-phosphoethanolamine (n-C14:1) transporter via facilitated diffusion (periplasm)
   2-Acyl-sn-glycero-3-phosphoethanolamine (n-C14:1) [periplasm] → 2-Acyl-sn-glycero-3-phosphoethanolamine (n-C14:1) [cytosol]

11. 2-Acyl-sn-glycero-3-phosphoethanolamine (n-C16:0) transporter via facilitated diffusion (periplasm)
   2-Acyl-sn-glycero-3-phosphoethanolamine (n-C16:0) [periplasm] → 2-Acyl-sn-glycero-3-phosphoethanolamine (n-C16:0) [cytosol]

12. 2-Acyl-sn-glycero-3-phosphoethanolamine (n-C16:1) transporter via facilitated diffusion (periplasm)
   2-Acyl-sn-glycero-3-phosphoethanolamine (n-C16:1) [periplasm] → 2-Acyl-sn-glycero-3-phosphoethanolamine (n-C16:1) [cytosol]

13. 2-Acyl-sn-glycero-3-phosphoethanolamine (n-C18:0) transporter via facilitated diffusion (periplasm)
   2-Acyl-sn-glycero-3-phosphoethanolamine (n-C18:0) [periplasm] → 2-Acyl-sn-glycero-3-phosphoethanolamine (n-C18:0) [cytosol]

14. 2-Acyl-sn-glycero-3-phosphoethanolamine (n-C18:1) transporter via facilitated diffusion (periplasm)
   2-Acyl-sn-glycero-3-phosphoethanolamine (n-C18:1) [periplasm] → 2-Acyl-sn-glycero-3-phosphoethanolamine (n-C18:1) [cytosol]

15. 2-Acyl-sn-glycero-3-phosphoglycerol (n-C12:0) transporter via facilitated diffusion (periplasm)
   2-Acyl-sn-glycero-3-phosphoglycerol (n-C12:0) [periplasm] → 2-Acyl-sn-glycero-3-phosphoglycerol (n-C12:0) [cytosol]

16. 2-Acyl-sn-glycero-3-phosphoglycerol (n-C14:0) transporter via facilitated diffusion (periplasm)
   2-Acyl-sn-glycero-3-phosphoglycerol (n-C14:0) [periplasm] → 2-Acyl-sn-glycero-3-phosphoglycerol (n-C14:0) [cytosol]

17. 2-Acyl-sn-glycero-3-phosphoglycerol (n-C14:1) transporter via facilitated diffusion (periplasm)
   2-Acyl-sn-glycero-3-phosphoglycerol (n-C14:1) [periplasm] → 2-Acyl-sn-glycero-3-phosphoglycerol (n-C14:1) [cytosol]

18. 2-Acyl-sn-glycero-3-phosphoglycerol (n-C16:0) transporter via facilitated diffusion (periplasm)
   2-Acyl-sn-glycero-3-phosphoglycerol (n-C16:0) [periplasm] → 2-Acyl-sn-glycero-3-phosphoglycerol (n-C16:0) [cytosol]

19. 2-Acyl-sn-glycero-3-phosphoglycerol (n-C16:1) transporter via facilitated diffusion (periplasm)
   2-Acyl-sn-glycero-3-phosphoglycerol (n-C16:1) [periplasm] → 2-Acyl-sn-glycero-3-phosphoglycerol (n-C16:1) [cytosol]

20. 2-Acyl-sn-glycero-3-phosphoglycerol (n-C18:0) transporter via facilitated diffusion (periplasm)
   2-Acyl-sn-glycero-3-phosphoglycerol (n-C18:0) [periplasm] → 2-Acyl-sn-glycero-3-phosphoglycerol (n-C18:0) [cytosol]

21. 2-Acyl-sn-glycero-3-phosphoglycerol (n-C18:1) transporter via facilitated diffusion (periplasm)
   2-Acyl-sn-glycero-3-phosphoglycerol (n-C18:1) [periplasm] → 2-Acyl-sn-glycero-3-phosphoglycerol (n-C18:1) [cytosol]

22. H+/Isovalerate symport (periplasm)
   H+ [periplasm] + 3-Methylbutanoic acid [periplasm] → H+ [cytosol] + 3-Methylbutanoic acid [cytosol]
   Genes: WP_019675607.1

23. Na+/Isovalerate symport (periplasm)
   Sodium [periplasm] + 3-Methylbutanoic acid [periplasm] → Sodium [cytosol] + 3-Methylbutanoic acid [cytosol]
   Genes: WP_019675607.1

24. 4 hydroxyphenylacetate transport in via proton symport periplasm
   H+ [periplasm] + 4-Hydroxyphenylacetate [periplasm] → H+ [cytosol] + 4-Hydroxyphenylacetate [cytosol]
   Genes: WP_019675743.1

25. Acetoacetate transport via proton symport  (periplasm)
   Acetoacetate [periplasm] + H+ [periplasm] ⇌ Acetoacetate [cytosol] + H+ [cytosol]
   Genes: WP_026349532.1

26. Acetate reversible transport via proton symport (periplasm)
   Acetate [periplasm] + H+ [periplasm] ⇌ Acetate [cytosol] + H+ [cytosol]
   Genes: WP_019675607.1

27. Na+/Acetate symport (periplasm)
   Acetate [periplasm] + Sodium [periplasm] ⇌ Acetate [cytosol] + Sodium [cytosol]
   Genes: WP_019675607.1

28. D-alanyl-D-alanine (DalaDala) transport via ABC system (periplasm)
   ATP [cytosol] + H2O [cytosol] + D-Alanyl-D-alanine [periplasm] → ADP [cytosol] + D-Alanyl-D-alanine [cytosol] + H+ [cytosol] + Phosphate [cytosol]

29. L-arabinose transport via proton symport (periplasm)
   L-Arabinose [periplasm] + H+ [periplasm] ⇌ L-Arabinose [cytosol] + H+ [cytosol]
   Genes: WP_019677517.1

30. Arginine/agmatine antiport (periplasm)
   Agmatine [cytosol] + L-Arginine [periplasm] ⇌ L-Arginine [cytosol] + Agmatine [periplasm]
   Genes: WP_019677273.1

31. L-aspartate transport in via proton symport (periplasm)
   L-Aspartate [periplasm] + H+ [periplasm] → L-Aspartate [cytosol] + H+ [cytosol]
   Genes: WP_019676960.1

32. Butyrate transport via proton symport, reversible (periplasm)
   Butyrate (n-C4:0) [periplasm] + H+ [periplasm] ⇌ Butyrate (n-C4:0) [cytosol] + H+ [cytosol]
   Genes: WP_019675607.1 or WP_026349532.1

33. Butyrate transport via sodium symport (periplasm)
   Butyrate (n-C4:0) [periplasm] + Sodium [periplasm] → Butyrate (n-C4:0) [cytosol] + Sodium [cytosol]
   Genes: WP_019675607.1

34. Calcium transport via ABC system (periplasm), EC 3.6.3.8
   ATP [cytosol] + H2O [cytosol] + Calcium [periplasm] → ADP [cytosol] + Calcium [cytosol] + H+ [cytosol] + Phosphate [cytosol]
   Genes: WP_019676097.1

35. Cadmium (Cd+2) transport out via proton antiport (periplasm)
   Cadmium [cytosol] + H+ [periplasm] + Potassium [periplasm] → H+ [cytosol] + Potassium [cytosol] + Cadmium [periplasm]
   Genes: WP_019675025.1 and WP_019676978.1 and WP_019677905.1 and WP_026349569.1

36. CO2 transporter via diffusion (periplasm)
   CO2 [periplasm] ⇌ CO2 [cytosol]
   Genes: none (spontaneous)

37. Cobalt transport out via proton antiporter (periplasm)
   Co2+ [cytosol] + H+ [periplasm] + Potassium [periplasm] → H+ [cytosol] + Potassium [cytosol] + Co2+ [periplasm]
   Genes: WP_019675025.1 and WP_019676978.1 and WP_019677905.1 and WP_026349569.1

38. L-cysteine export via ABC system (cytoplasm to periplasm), EC 3.6.3.21
   ATP [cytosol] + L-Cysteine [cytosol] + H2O [cytosol] → ADP [cytosol] + H+ [cytosol] + Phosphate [cytosol] + L-Cysteine [periplasm]
   Genes: WP_019677400.1 and WP_019677406.1

39. L-cysteine export via facilitated transport
   L-Cysteine [cytosol] → L-Cysteine [periplasm]
   Genes: WP_019675596.1

40. D-alanine transport in via proton symport (periplasm)
   D-Alanine [periplasm] + H+ [periplasm] → D-Alanine [cytosol] + H+ [cytosol]

41. Ethanol reversible transport via diffusion (periplasm)
   Ethanol [periplasm] ⇌ Ethanol [cytosol]
   Genes: none (spontaneous)

42. Fatty-acid--CoA ligase (isobutanoate transport via vectoral Co-A coupling)
   ATP [cytosol] + Coenzyme A [cytosol] + H+ [periplasm] + Isobutyrate [periplasm] → AMP [cytosol] + H+ [cytosol] + Diphosphate [cytosol] + Isobutyryl-CoA [cytosol]
   Genes: WP_019674649.1

43. Fatty-acid--CoA ligase (butanoate transport via vectoral Co-A coupling)
   ATP [cytosol] + Coenzyme A [cytosol] + Butyrate (n-C4:0) [periplasm] + H+ [periplasm] → AMP [cytosol] + Butanoyl-CoA [cytosol] + H+ [cytosol] + Diphosphate [cytosol]
   Genes: WP_019674649.1

44. Fatty-acid--CoA ligase (isovalerate transport via vectoral Co-A coupling)
   ATP [cytosol] + Coenzyme A [cytosol] + H+ [periplasm] + 3-Methylbutanoic acid [periplasm] → AMP [cytosol] + H+ [cytosol] + Diphosphate [cytosol] + Isovaleryl-CoA [cytosol]
   Genes: WP_019674649.1

45. Iron (III) transport via ABC system (GTP) (periplasm)
   GTP [cytosol] + H2O [cytosol] + Fe3+ [periplasm] → Fe3+ [cytosol] + GDP [cytosol] + H+ [cytosol] + Phosphate [cytosol]
   Genes: WP_019674931.1

46. Enterochelin transport (secretion)
   Enterochelin [cytosol] + H+ [periplasm] → H+ [cytosol] + Enterochelin [periplasm]

47. Ferrioxamine B fe transport via ABC system periplasm
   ATP [cytosol] + H2O [cytosol] + Ferrioxamine-B-fe [periplasm] → ADP [cytosol] + H+ [cytosol] + Phosphate [cytosol] + Ferrioxamine-B-fe [cytosol]

48. Ferrioxamine B facilitated transport periplasm
   Ferrioxamine-B [periplasm] ⇌ Ferrioxamine-B [cytosol]

49. L-fucose transport via proton symport (periplasm)
   L-Fucose [periplasm] + H+ [periplasm] ⇌ L-Fucose [cytosol] + H+ [cytosol]
   Genes: WP_019675312.1

50. Sn-glycerol-3-phosphoethanolamine transport via ABC system (periplasm)
   ATP [cytosol] + H2O [cytosol] + Sn-Glycero-3-phosphoethanolamine [periplasm] → ADP [cytosol] + Sn-Glycero-3-phosphoethanolamine [cytosol] + H+ [cytosol] + Phosphate [cytosol]

51. Sn-glycerol-3-phosphoglycerol transport via ABC system (periplasm)
   ATP [cytosol] + H2O [cytosol] + Glycerophosphoglycerol [periplasm] → ADP [cytosol] + Glycerophosphoglycerol [cytosol] + H+ [cytosol] + Phosphate [cytosol]

52. D-galactose transport in via proton symport (periplasm)
   D-Galactose [periplasm] + H+ [periplasm] → D-Galactose [cytosol] + H+ [cytosol]
   Genes: WP_019677517.1

53. D-glucose transport in via proton symport (periplasm)
   D-Glucose [periplasm] + H+ [periplasm] → D-Glucose [cytosol] + H+ [cytosol]
   Genes: WP_019677517.1

54. D-glucuronate transport via proton symport, reversible (periplasm)
   D-Glucuronate [periplasm] + H+ [periplasm] ⇌ D-Glucuronate [cytosol] + H+ [cytosol]

55. L-glutamate transport via proton symport, reversible (periplasm)
   L-Glutamate [periplasm] + H+ [periplasm] ⇌ L-Glutamate [cytosol] + H+ [cytosol]
   Genes: WP_019676960.1

56. Sn-Glycerol 3-phosphate transport via ABC system (periplasm), EC 3.6.3.20
   ATP [cytosol] + H2O [cytosol] + Glycerol 3-phosphate [periplasm] → ADP [cytosol] + Glycerol 3-phosphate [cytosol] + H+ [cytosol] + Phosphate [cytosol]

57. Glycerol-3-phosphate : phosphate antiporter (periplasm)
   Phosphate [cytosol] + Glycerol 3-phosphate [periplasm] → Glycerol 3-phosphate [cytosol] + Phosphate [periplasm]

58. Glycolate transport via proton symport, reversible (periplasm)
   Glycolate [periplasm] + H+ [periplasm] ⇌ Glycolate [cytosol] + H+ [cytosol]
   Genes: WP_019676602.1

59. Glycerol transport via channel (periplasm)
   Glycerol [cytosol] ⇌ Glycerol [periplasm]
   Genes: none (spontaneous)

60. Bicarbonate transport (Na/HCO3 cotransport periplasme)
   Sodium [periplasm] + Bicarbonate [periplasm] → Bicarbonate [cytosol] + Sodium [cytosol]
   Genes: WP_026349442.1

61. H2O transport via diffusion (periplasm)
   H2O [periplasm] ⇌ H2O [cytosol]
   Genes: none (spontaneous)

62. Hexanoate transport via proton symport, reversible (periplasm)
   H+ [periplasm] + Hexanoate (n-C6:0) [periplasm] ⇌ H+ [cytosol] + Hexanoate (n-C6:0) [cytosol]
   Genes: WP_026349532.1

63. KDO(2)-lipid IV A transport via ABC system (periplasm)
   ATP [cytosol] + H2O [cytosol] + KDO(2)-lipid IV(A) [cytosol] → ADP [cytosol] + H+ [cytosol] + Phosphate [cytosol] + KDO(2)-lipid IV(A) [periplasm]
   Genes: WP_019675573.1 or WP_019676137.1

64. L-alanyl-L-glutamate transport in via proton symport (periplasm)
   L-alanine-L-glutamate [periplasm] + H+ [periplasm] → L-alanine-L-glutamate [cytosol] + H+ [cytosol]

65. Methanol reversible transport via diffusion (periplasm)
   Methanol [periplasm] ⇌ Methanol [cytosol]
   Genes: none (spontaneous)

66. Manganese (Mn+2) transport in via proton symport (periplasm)
   H+ [periplasm] + Mn2+ [periplasm] → H+ [cytosol] + Mn2+ [cytosol]
   Genes: WP_019674340.1

67. Nickel transport out via antiport (periplasm)
   Nickel [cytosol] + H+ [periplasm] + Potassium [periplasm] → H+ [cytosol] + Potassium [cytosol] + Nickel [periplasm]
   Genes: WP_019675025.1 and WP_019676978.1 and WP_019677905.1 and WP_026349569.1

68. Nitrate transport in via proton symport (periplasm)
   H+ [periplasm] + Nitrate [periplasm] → H+ [cytosol] + Nitrate [cytosol]
   Genes: WP_019674532.1

69. Oxalate:Formate antiporter (periplasm)
   Formate [cytosol] + Oxalate [periplasm] ⇌ Oxalate [cytosol] + Formate [periplasm]

70. Phosphatidate transport via ABC system (n-C12:0, periplasm)
   ATP [cytosol] + H2O [cytosol] + 1,2-didodecanoyl-sn-glycerol 3-phosphate [cytosol] → ADP [cytosol] + H+ [cytosol] + Phosphate [cytosol] + 1,2-didodecanoyl-sn-glycerol 3-phosphate [periplasm]
   Genes: WP_019675573.1 or WP_019676137.1

71. Phosphatidate transport via ABC system (n-C14:0, periplasm)
   ATP [cytosol] + H2O [cytosol] + 1,2-ditetradecanoyl-sn-glycerol 3-phosphate [cytosol] → ADP [cytosol] + H+ [cytosol] + Phosphate [cytosol] + 1,2-ditetradecanoyl-sn-glycerol 3-phosphate [periplasm]
   Genes: WP_019675573.1 or WP_019676137.1

72. Phosphatidate transport via ABC system (n-C14:1, periplasm)
   ATP [cytosol] + H2O [cytosol] + 1,2-ditetradec-7-enoyl-sn-glycerol 3-phosphate [cytosol] → ADP [cytosol] + H+ [cytosol] + Phosphate [cytosol] + 1,2-ditetradec-7-enoyl-sn-glycerol 3-phosphate [periplasm]
   Genes: WP_019675573.1 or WP_019676137.1

73. Phosphatidate transport via ABC system (n-C16:0, periplasm)
   ATP [cytosol] + H2O [cytosol] + 1,2-dihexadecanoyl-sn-glycerol 3-phosphate [cytosol] → ADP [cytosol] + H+ [cytosol] + Phosphate [cytosol] + 1,2-dihexadecanoyl-sn-glycerol 3-phosphate [periplasm]
   Genes: WP_019675573.1 or WP_019676137.1

74. Phosphatidate transport via ABC system (n-C16:1, periplasm)
   ATP [cytosol] + H2O [cytosol] + 1,2-dihexadec-9-enoyl-sn-glycerol 3-phosphate [cytosol] → ADP [cytosol] + H+ [cytosol] + Phosphate [cytosol] + 1,2-dihexadec-9-enoyl-sn-glycerol 3-phosphate [periplasm]
   Genes: WP_019675573.1 or WP_019676137.1

75. Phosphatidate transport via ABC system (n-C18:0, periplasm)
   ATP [cytosol] + H2O [cytosol] + 1,2-dioctadecanoyl-sn-glycerol 3-phosphate [cytosol] → ADP [cytosol] + H+ [cytosol] + Phosphate [cytosol] + 1,2-dioctadecanoyl-sn-glycerol 3-phosphate [periplasm]
   Genes: WP_019675573.1 or WP_019676137.1

76. Phosphatidate transport via ABC system (n-C18:1, periplasm)
   ATP [cytosol] + H2O [cytosol] + 1,2-dioctadec-11-enoyl-sn-glycerol 3-phosphate [cytosol] → ADP [cytosol] + H+ [cytosol] + Phosphate [cytosol] + 1,2-dioctadec-11-enoyl-sn-glycerol 3-phosphate [periplasm]
   Genes: WP_019675573.1 or WP_019676137.1

77. Phosphatidylethanolamine transport via ABC system (n-C12:0, periplasm)
   ATP [cytosol] + H2O [cytosol] + Phosphatidylethanolamine (didodecanoyl, n-C12:0) [cytosol] → ADP [cytosol] + H+ [cytosol] + Phosphate [cytosol] + Phosphatidylethanolamine (didodecanoyl, n-C12:0) [periplasm]
   Genes: WP_019674245.1 or WP_019675573.1 or WP_019676137.1

78. Phosphatidylethanolamine transport via ABC system (n-C14:0, periplasm)
   ATP [cytosol] + H2O [cytosol] + Phosphatidylethanolamine (ditetradecanoyl, n-C14:0) [cytosol] → ADP [cytosol] + H+ [cytosol] + Phosphate [cytosol] + Phosphatidylethanolamine (ditetradecanoyl, n-C14:0) [periplasm]
   Genes: WP_019675573.1 or WP_019676137.1

79. Phosphatidylethanolamine transport via ABC system (n-C14:1, periplasm)
   ATP [cytosol] + H2O [cytosol] + Phosphatidylethanolamine (ditetradec-7-enoyl, n-C14:1) [cytosol] → ADP [cytosol] + H+ [cytosol] + Phosphate [cytosol] + Phosphatidylethanolamine (ditetradec-7-enoyl, n-C14:1) [periplasm]
   Genes: WP_019675573.1 or WP_019676137.1

80. Phosphatidylethanolamine transport via ABC system (n-C16:0, periplasm)
   ATP [cytosol] + H2O [cytosol] + Phosphatidylethanolamine (dihexadecanoyl, n-C16:0) [cytosol] → ADP [cytosol] + H+ [cytosol] + Phosphate [cytosol] + Phosphatidylethanolamine (dihexadecanoyl, n-C16:0) [periplasm]
   Genes: WP_019674245.1 or WP_019675573.1 or WP_019676137.1

81. Phosphatidylethanolamine transport via ABC system (n-C16:1, periplasm)
   ATP [cytosol] + H2O [cytosol] + Phosphatidylethanolamine (dihexadec-9enoyl, n-C16:1) [cytosol] → ADP [cytosol] + H+ [cytosol] + Phosphate [cytosol] + Phosphatidylethanolamine (dihexadec-9enoyl, n-C16:1) [periplasm]
   Genes: WP_019674245.1 or WP_019675573.1 or WP_019676137.1

82. Phosphatidylethanolamine transport via ABC system (n-C18:0, periplasm)
   ATP [cytosol] + H2O [cytosol] + Phosphatidylethanolamine (dioctadecanoyl, n-C18:0) [cytosol] → ADP [cytosol] + H+ [cytosol] + Phosphate [cytosol] + Phosphatidylethanolamine (dioctadecanoyl, n-C18:0) [periplasm]
   Genes: WP_019674245.1 or WP_019675573.1 or WP_019676137.1

83. Phosphatidylethanolamine transport via ABC system (n-C18:1, periplasm)
   ATP [cytosol] + H2O [cytosol] + Phosphatidylethanolamine (dioctadec-11-enoyl, n-C18:1) [cytosol] → ADP [cytosol] + H+ [cytosol] + Phosphate [cytosol] + Phosphatidylethanolamine (dioctadec-11-enoyl, n-C18:1) [periplasm]
   Genes: WP_019674245.1 or WP_019675573.1 or WP_019676137.1

84. Phosphatidylglycerol transport via ABC system (n-C12:0, periplasm)
   ATP [cytosol] + H2O [cytosol] + Phosphatidylglycerol (didodecanoyl, n-C12:0) [cytosol] → ADP [cytosol] + H+ [cytosol] + Phosphate [cytosol] + Phosphatidylglycerol (didodecanoyl, n-C12:0) [periplasm]
   Genes: WP_019675573.1 or WP_019676137.1

85. Phosphatidylglycerol transport via ABC system (n-C14:0, periplasm)
   ATP [cytosol] + H2O [cytosol] + Phosphatidylglycerol (ditetradecanoyl, n-C14:0) [cytosol] → ADP [cytosol] + H+ [cytosol] + Phosphate [cytosol] + Phosphatidylglycerol (ditetradecanoyl, n-C14:0) [periplasm]
   Genes: WP_019675573.1 or WP_019676137.1

86. Phosphatidylglycerol transport via ABC system (n-C14:1, periplasm)
   ATP [cytosol] + H2O [cytosol] + Phosphatidylglycerol (ditetradec-7-enoyl, n-C14:1) [cytosol] → ADP [cytosol] + H+ [cytosol] + Phosphate [cytosol] + Phosphatidylglycerol (ditetradec-7-enoyl, n-C14:1) [periplasm]
   Genes: WP_019675573.1 or WP_019676137.1

87. Phosphatidylglycerol transport via ABC system (n-C16:0, periplasm)
   ATP [cytosol] + H2O [cytosol] + Phosphatidylglycerol (dihexadecanoyl, n-C16:0) [cytosol] → ADP [cytosol] + H+ [cytosol] + Phosphate [cytosol] + Phosphatidylglycerol (dihexadecanoyl, n-C16:0) [periplasm]
   Genes: WP_019675573.1 or WP_019676137.1

88. Phosphatidylglycerol transport via ABC system (n-C16:1, periplasm)
   ATP [cytosol] + H2O [cytosol] + Phosphatidylglycerol (dihexadec-9-enoyl, n-C16:1) [cytosol] → ADP [cytosol] + H+ [cytosol] + Phosphate [cytosol] + Phosphatidylglycerol (dihexadec-9-enoyl, n-C16:1) [periplasm]
   Genes: WP_019675573.1 or WP_019676137.1

89. Phosphatidylglycerol transport via ABC system (n-C18:0, periplasm)
   ATP [cytosol] + H2O [cytosol] + Phosphatidylglycerol (dioctadecanoyl, n-C18:0) [cytosol] → ADP [cytosol] + H+ [cytosol] + Phosphate [cytosol] + Phosphatidylglycerol (dioctadecanoyl, n-C18:0) [periplasm]
   Genes: WP_019675573.1 or WP_019676137.1

90. Phosphatidylglycerol transport via ABC system (n-C18:1, periplasm)
   ATP [cytosol] + H2O [cytosol] + Phosphatidylglycerol (dioctadec-11-enoyl, n-C18:1) [cytosol] → ADP [cytosol] + H+ [cytosol] + Phosphate [cytosol] + Phosphatidylglycerol (dioctadec-11-enoyl, n-C18:1) [periplasm]
   Genes: WP_019675573.1 or WP_019676137.1

91. Phosphatidylglycerophosphate transport via ABC system (n-C12:0, periplasm)
   ATP [cytosol] + H2O [cytosol] + Phosphatidylglycerophosphate (didodecanoyl, n-C12:0) [cytosol] → ADP [cytosol] + H+ [cytosol] + Phosphate [cytosol] + Phosphatidylglycerophosphate (didodecanoyl, n-C12:0) [periplasm]
   Genes: WP_019674245.1 or WP_019675573.1 or WP_019676137.1

92. Phosphatidylglycerophosphate transport via ABC system (n-C14:0, periplasm)
   ATP [cytosol] + H2O [cytosol] + Phosphatidylglycerophosphate (ditetradecanoyl, n-C14:0) [cytosol] → ADP [cytosol] + H+ [cytosol] + Phosphate [cytosol] + Phosphatidylglycerophosphate (ditetradecanoyl, n-C14:0) [periplasm]
   Genes: WP_019675573.1 or WP_019676137.1

93. Phosphatidylglycerophosphate transport via ABC system (n-C14:1, periplasm)
   ATP [cytosol] + H2O [cytosol] + Phosphatidylglycerophosphate (ditetradec-7-enoyl, n-C14:1) [cytosol] → ADP [cytosol] + H+ [cytosol] + Phosphate [cytosol] + Phosphatidylglycerophosphate (ditetradec-7-enoyl, n-C14:1) [periplasm]
   Genes: WP_019675573.1 or WP_019676137.1

94. Phosphatidylglycerophosphate transport via ABC system (n-C16:0, periplasm)
   ATP [cytosol] + H2O [cytosol] + Phosphatidylglycerophosphate (dihexadecanoyl, n-C16:0) [cytosol] → ADP [cytosol] + H+ [cytosol] + Phosphate [cytosol] + Phosphatidylglycerophosphate (dihexadecanoyl, n-C16:0) [periplasm]
   Genes: WP_019674245.1 or WP_019675573.1 or WP_019676137.1

95. Phosphatidylglycerophosphate transport via ABC system (n-C16:1, periplasm)
   ATP [cytosol] + H2O [cytosol] + Phosphatidylglycerophosphate (dihexadec-9-enoyl, n-C16:1) [cytosol] → ADP [cytosol] + H+ [cytosol] + Phosphate [cytosol] + Phosphatidylglycerophosphate (dihexadec-9-enoyl, n-C16:1) [periplasm]
   Genes: WP_019674245.1 or WP_019675573.1 or WP_019676137.1

96. Phosphatidylglycerophosphate transport via ABC system (n-C18:0, periplasm)
   ATP [cytosol] + H2O [cytosol] + Phosphatidylglycerophosphate (dioctadecanoyl, n-C18:0) [cytosol] → ADP [cytosol] + H+ [cytosol] + Phosphate [cytosol] + Phosphatidylglycerophosphate (dioctadecanoyl, n-C18:0) [periplasm]
   Genes: WP_019674245.1 or WP_019675573.1 or WP_019676137.1

97. Phosphatidylglycerophosphate transport via ABC system (n-C18:1, periplasm)
   ATP [cytosol] + H2O [cytosol] + Phosphatidylglycerophosphate (dioctadec-11-enoyl, n-C18:1) [cytosol] → ADP [cytosol] + H+ [cytosol] + Phosphate [cytosol] + Phosphatidylglycerophosphate (dioctadec-11-enoyl, n-C18:1) [periplasm]
   Genes: WP_019674245.1 or WP_019675573.1 or WP_019676137.1

98. H+/Propionate symporter (periplasm)
   H+ [periplasm] + Propionate (n-C3:0) [periplasm] → H+ [cytosol] + Propionate (n-C3:0) [cytosol]
   Genes: WP_019675607.1

99. Na+/Propionate symporter (periplasm)
   Sodium [periplasm] + Propionate (n-C3:0) [periplasm] → Sodium [cytosol] + Propionate (n-C3:0) [cytosol]
   Genes: WP_019675607.1

100. L-Prolinylglycine (Pro-Gly) transport via ABC system (periplasm)
   ATP [cytosol] + H2O [cytosol] + L-Prolinylglycine [periplasm] → ADP [cytosol] + H+ [cytosol] + Phosphate [cytosol] + L-Prolinylglycine [cytosol]

101. Pyruvate reversible transport via proton symport (periplasm)
   H+ [periplasm] + Pyruvate [periplasm] ⇌ H+ [cytosol] + Pyruvate [cytosol]
   Genes: WP_019675607.1

102. Pyruvate transport via sodium symport
   Sodium [periplasm] + Pyruvate [periplasm] → Sodium [cytosol] + Pyruvate [cytosol]
   Genes: WP_019675607.1

103. Salmochelin S4 transport via ABC system periplasm
   ATP [cytosol] + H2O [cytosol] + Salmochelin-S4 [cytosol] → ADP [cytosol] + H+ [cytosol] + Phosphate [cytosol] + Salmochelin-S4 [periplasm]

104. Taurine transport via ABC system (periplasm), EC 3.6.3.36
   ATP [cytosol] + H2O [cytosol] + Taurine [periplasm] → ADP [cytosol] + H+ [cytosol] + Phosphate [cytosol] + Taurine [cytosol]

105. Zinc transport out via antiport (periplasm)
   Zinc [cytosol] + H+ [periplasm] + Potassium [periplasm] → H+ [cytosol] + Potassium [cytosol] + Zinc [periplasm]
   Genes: WP_019675025.1 and WP_019676978.1 and WP_019677905.1 and WP_026349569.1

106. D-arabinose transport via proton symport (periplasm)
   H+ [periplasm] + D Arabinose [periplasm] → H+ [cytosol] + D Arabinose [cytosol]
   Genes: WP_019675173.1 or WP_019677517.1

107. D-arabinose transport via proton antiport (periplasm)
   H+ [periplasm] + D Arabinose [cytosol] → H+ [cytosol] + D Arabinose [periplasm]
   Genes: WP_019676183.1

108. Iron (II) transport via ABC system (GTP) (periplasm)
   GTP [cytosol] + H2O [cytosol] + Fe2+ [periplasm] → Fe2+ [cytosol] + GDP [cytosol] + H+ [cytosol] + Phosphate [cytosol]
   Genes: WP_019674931.1

109. Iron(II) transport out via antiport (periplasm)
   Fe2+ [cytosol] + H+ [periplasm] + Potassium [periplasm] → H+ [cytosol] + Potassium [cytosol] + Fe2+ [periplasm]
   Genes: WP_019675025.1 and WP_019676978.1 and WP_019677905.1 and WP_026349569.1

110. Glutathione export via ABC system (cytoplasm to periplasm)
   ATP [cytosol] + Reduced glutathione [cytosol] + H2O [cytosol] → ADP [cytosol] + H+ [cytosol] + Phosphate [cytosol] + Reduced glutathione [periplasm]
   Genes: WP_019677400.1 and WP_019677406.1

111. Reduced glutathione via ABC system (periplasm)
   ATP [cytosol] + H2O [cytosol] + Reduced glutathione [periplasm] → ADP [cytosol] + Reduced glutathione [cytosol] + H+ [cytosol] + Phosphate [cytosol]

112. Indole transport via proton symport, irreversible (periplasm)
   H+ [cytosol] + Indole [cytosol] → H+ [periplasm] + Indole [periplasm]
   Genes: WP_019676997.1 or (WP_019676997.1 and WP_019676998.1) or (WP_019675147.1 and WP_019676997.1 and WP_019676998.1)

113. Indole transport via proton symport, reversible (periplasm)
   H+ [periplasm] + Indole [periplasm] ⇌ H+ [cytosol] + Indole [cytosol]

114. L-threonine efflux transport via proton antiport (periplasm)
   L-Threonine [cytosol] + H+ [periplasm] → H+ [cytosol] + L-Threonine [periplasm]
   Genes: WP_019674251.1 or WP_019675419.1

115. L-threonine reversible transport via proton symport (periplasm)
   H+ [periplasm] + L-Threonine [periplasm] ⇌ H+ [cytosol] + L-Threonine [cytosol]

Genes: WP_019675607.1, WP_019675743.1, WP_026349532.1, WP_019677517.1, WP_019677273.1, WP_019676960.1, WP_019676097.1, WP_019675025.1, WP_019676978.1, WP_019677905.1, WP_026349569.1, WP_019677400.1, WP_019677406.1, WP_019675596.1, WP_019675173.1, WP_019676183.1, WP_019674649.1, WP_019674931.1, WP_019675312.1, WP_019676602.1, WP_026349442.1, WP_019676997.1, WP_019676998.1, WP_019675147.1, WP_019675573.1, WP_019676137.1, WP_019674340.1, WP_019674532.1, WP_019674245.1, WP_019674251.1, WP_019675419.1